L-arginine biosynthesis in Pseudooceanicola sediminis

Class: Amino-acid biosynthesis. Proteins placed by automatic annotation (unreviewed entries).

Sub-pathway: N(2)-acetyl-L-ornithine from L-glutamate
Step 1 of 4: amino-acid N-acetyltransferase (EC 2.3.1.1); glutamate N-acetyltransferase (EC 2.3.1.35). Genes: argJ (DL237_03480, A0A399J768)
  L-glutamate + acetyl-CoA = N-acetyl-L-glutamate + CoA + H(+) [RHEA:24292]
  N(2)-acetyl-L-ornithine + L-glutamate = N-acetyl-L-glutamate + L-ornithine [RHEA:15349]
Step 2 of 4: acetylglutamate kinase (EC 2.7.2.8). Genes: argB (DL237_07585, A0A399J525)
  N-acetyl-L-glutamate + ATP = N-acetyl-L-glutamyl 5-phosphate + ADP [RHEA:14629]
Step 3 of 4: N-acetyl-gamma-glutamyl-phosphate reductase (EC 1.2.1.38). Genes: argC (DL237_06010, A0A399JAM8)
  N-acetyl-L-glutamate 5-semialdehyde + phosphate + NADP(+) = N-acetyl-L-glutamyl 5-phosphate + NADPH + H(+) [RHEA:21588]
Step 4 of 4: acetylornithine transaminase (EC 2.6.1.11). Genes: argD (DL237_17180, A0A399IWS9)
  N(2)-acetyl-L-ornithine + 2-oxoglutarate = N-acetyl-L-glutamate 5-semialdehyde + L-glutamate [RHEA:18049]

Sub-pathway: carbamoyl phosphate from bicarbonate
Step 1 of 1: carbamoyl-phosphate synthase (glutamine-hydrolyzing) (EC 6.3.5.5). Genes: carA (DL237_15330, A0A399IXK9)
  hydrogencarbonate + L-glutamine + 2 ATP + H2O = carbamoyl phosphate + L-glutamate + 2 ADP + phosphate + 2 H(+) [RHEA:18633]
  L-glutamine + H2O = L-glutamate + NH4(+) [RHEA:15889]
Step 1 of 1: carbamoyl-phosphate synthase (glutamine-hydrolyzing) (EC 6.3.5.5); carbamoyl-phosphate synthase (ammonia) (EC 6.3.4.16). Genes: carB (DL237_04445, A0A399J3X0)
  hydrogencarbonate + L-glutamine + 2 ATP + H2O = carbamoyl phosphate + L-glutamate + 2 ADP + phosphate + 2 H(+) [RHEA:18633]
  hydrogencarbonate + NH4(+) + 2 ATP = carbamoyl phosphate + 2 ADP + phosphate + 2 H(+) [RHEA:18029]

Sub-pathway: L-arginine from L-ornithine and carbamoyl phosphate
Step 2 of 3: argininosuccinate synthase (EC 6.3.4.5). Genes: argG (DL237_03345, A0A399J4X6)
  L-citrulline + L-aspartate + ATP = 2-(N(omega)-L-arginino)succinate + AMP + diphosphate + H(+) [RHEA:10932]
Step 3 of 3: argininosuccinate lyase (EC 4.3.2.1). Genes: argH (DL237_07240, A0A399J282)
  2-(N(omega)-L-arginino)succinate = fumarate + L-arginine [RHEA:24020]
